Organism: Flavobacterium columnare. Proteins placed by automatic annotation (unreviewed entries).

Sub-pathway: L-homoserine from L-aspartate
Step 1 of 3: aspartate kinase (EC 2.7.2.4). Genes: EH230_10690 (A0A2N9PBG4)
  L-aspartate + ATP = 4-phospho-L-aspartate + ADP [RHEA:23776]
Step 2 of 3: aspartate-semialdehyde dehydrogenase (EC 1.2.1.11). Genes: asd (EH230_03095, A0A437U8M8)
  L-aspartate 4-semialdehyde + phosphate + NADP(+) = 4-phospho-L-aspartate + NADPH + H(+) [RHEA:24284]
Step 3 of 3: homoserine dehydrogenase (EC 1.1.1.3). Genes: EH230_11140 (A0A437UCU2)
  L-homoserine + NAD(+) = L-aspartate 4-semialdehyde + NADH + H(+) [RHEA:15757]
  L-homoserine + NADP(+) = L-aspartate 4-semialdehyde + NADPH + H(+) [RHEA:15761]

Pathway: L-methionine biosynthesis via de novo pathway (amino-acid biosynthesis) in Flavobacterium columnare.
